Mariniplasma_anaerobium (FreilichLab/Supplementary_methanogenesis), a genome-scale metabolic model of Mariniplasma anaerobium: subsystems with one or two reactions
The model file names no subsystems; reactions are grouped by the subsystem or pathway that their identifiers have in BiGG, VMH, KEGG or MetaCyc, so a group may be only a fragment of its pathway.

- D-fructose-6-phosphate + ATP ⇌ D-fructose-1,6-bisphosphate + ADP in the cytosol_0. ATP:D-fructose-6-phosphate 1-phosphotransferase (EC 2.7.1.11), encoded by fig_6666666_941704_peg_397.
- D-fructose-1,6-bisphosphate ⇌ Glyceraldehyde3-phosphate + Glycerone-phosphate in the cytosol_0. D fructose 1 6 bisphosphate D glyceraldehyde 3 phosphate lyase glycerone phosphate forming (EC 4.1.2.13), encoded by fig_6666666_941704_peg_1738.
Subsystem: Methane metabolism

- Sedoheptulose7-phosphate + ATP ⇌ Sedoheptulose 1,7-bisphosphate + ADP in the cytosol_0. ATP:Sedoheptulose 7-phosphate 1-phosphotransferase (EC 2.7.1.11), encoded by fig_6666666_941704_peg_397.
Subsystem: sedoheptulose bisphosphate bypass

- L-Alanine ⇌ D-Alanine in the cytosol_0. alanine racemase (EC 5.1.1.1), encoded by fig_6666666_941704_peg_860.
- 2 D-Alanine + ATP → Ala-Ala + ADP + Phosphate + H+ in the cytosol_0. D-AlanineD-Alanine ligase (ADP-forming) (EC 6.3.2.4), no gene assigned.
Subsystem: D-Alanine metabolism

- 2 Acetyl-CoA ⇌ CoA + Acetoacetyl-CoA in the cytosol_0. Acetyl-CoA:acetyl-CoA C-acetyltransferase (EC 2.3.1.9), encoded by fig_6666666_941704_peg_910.
Subsystem: Fatty Acid Degradation

- Glycerol + ATP ⇌ ADP + Glycerol-3-phosphate in the cytosol_0. ATP:glycerol 3-phosphotransferase (EC 2.7.1.30), encoded by fig_6666666_941704_peg_756.
- H2O + NAD + D-Glyceraldehyde → NADH + 2 H+ + Glycerate in the cytosol_0. D-Glyceraldehyde:NAD+ oxidoreductase (EC 1.2.1.3), encoded by fig_6666666_941704_peg_1675.
Subsystem: Glycerolipid metabolism

- 5(S)-HPETE + 2 GSH ⇌ H2O + 5-HETE + Oxidized glutathione in the cytosol_0. Glutathione: 5-HPETE oxidoreductase (EC 1.11.1.9), encoded by fig_6666666_941704_peg_1213.
- 15(S)-HPETE + 2 GSH ⇌ H2O + 15(S)-HETE + Oxidized glutathione in the cytosol_0. Glutathione: 15-HPETE oxidoreductase (EC 1.11.1.9), encoded by fig_6666666_941704_peg_1213.
Subsystem: Arachidonic acid metabolism

- H2O + p-Hydroxybenzaldehyde + NADP → 2 H+ + 4-Hydroxybenzoate + NADPH in the cytosol_0. 4-Hydroxybenzaldehyde:NADP+ oxidoreductase (EC 1.2.1.7), no gene assigned.
Subsystem: Toluene degradation

- H+ + L-Cysteate ⇌ CO2 + Taurine in the cytosol_0. 3 Sulfo L alanine carboxy lyase taurine forming (EC 4.1.1.-, 4.1.1.15, 4.1.1.29), encoded by fig_6666666_941704_peg_1649.
- Acetate + ATP + H+ ⇌ Acetylphosphate + ADP in the cytosol_0. ATP:acetate phosphotransferase (EC 2.7.2.1, 2.7.2.15), encoded by fig_6666666_941704_peg_1086.
Subsystem: Taurine and hypotaurine metabolism

- (Z)-Phenylacetaldehyde oxime ⇌ H2O + Benzyl cyanide in the cytosol_0. (Z)-phenylacetaldehyde-oxime hydro-lyase (EC 4.99.1.7), encoded by fig_6666666_941704_peg_860.
- L-3-Cyanoalanine + L-Glutamate ⇌ H2O + gamma-Glutamyl-beta-cyanoalanine in the cytosol_0. (5-Glutamyl)-peptide:amino-acid 5-glutamyltransferase (EC 2.3.2.2), encoded by fig_6666666_941704_peg_1203.
Subsystem: Cyanoamino acid metabolism

- Pyruvate + L-Aspartate4-semialdehyde → 2 H2O + H+ + Dihydrodipicolinate in the cytosol_0. L Aspartate 4 semialdehyde hydro lyase adding pyruvate and cyclizing (EC 4.2.1.52), no gene assigned.
Subsystem: L-lysine biosynthesis I

- Selenophosphate + 2 H+ + L-Seryl-tRNA(Sec) ⇌ L-Selenocysteinyl-tRNA(Sec) + Phosphate in the cytosol_0. selenophosphate L seryl tRNASec selenium transferase (EC 2.9.1.1), encoded by fig_6666666_941704_peg_742.
Subsystem: Selenocompound metabolism

- kdo2-lipid a + ADP-L-glycero-D-manno-heptose → ADP + heptosyl-kdo2-lipidA in the cytosol_0. heptosyltransferase I (LPS core synthesis) (EC 2.4.-.-), no gene assigned.
- heptosyl-kdo2-lipidA + ADP-L-glycero-D-manno-heptose → heptosyl-heptosyl-kdo2-lipidA + ADP in the cytosol_0. heptosyltransferase II (LPS core synthesis) (EC 2.-.-.-), no gene assigned.
Subsystem: Lipid A-core biosynthesis (E. coli K-12)

- H2O + Nitrite + NADP ⇌ Nitrate + H+ + NADPH in the cytosol_0. nitrite NADP plus oxidoreductase (EC 1.7.1.2, 1.7.1.3), encoded by fig_6666666_941704_peg_779.
Subsystem: Nitrogen metabolism

- 2 Fe2+ + NAD + H+ ⇌ 2 fe3 + NADH in the cytosol_0. Fe2 plus NAD plus oxidoreductase (EC 1.16.1.7), encoded by fig_6666666_941704_peg_326.
Subsystem: iron reduction and absorption

- Lipoate + ATP + H+ ⇌ Lipoyl-AMP + PPi in the cytosol_0. ATP:lipoate adenylyltransferase (EC 2.7.7.63), encoded by fig_6666666_941704_peg_719.
Subsystem: Lipoic acid metabolism

- strcoa + Glycerol-3-phosphate → 1-octadecanoyl-sn-glycerol 3-phosphate + CoA in the cytosol_0. acyl CoA sn glycerol 3 phosphate 1 O acyltransferase (EC 2.3.1.15), no gene assigned.
Subsystem: superpathway of phospholipid biosynthesis I (bacteria)

- GDP-L-galactose + Phosphate + H+ ⇌ L-Galactose 1-phosphate + GDP in the cytosol_0. rxn07493 (EC 2.7.7.-, 2.7.7.69), encoded by fig_6666666_941704_peg_347.
- D-Mucic acid → H2O + 5-Dehydro-4-deoxy-D-glucarate in the cytosol_0. galactarate hydro lyase 5 dehydro 4 deoxy D glucarate forming (EC 4.2.1.42), encoded by fig_6666666_941704_peg_978.
Subsystem: Ascorbate and aldarate metabolism

- H2O + PPi → 2 Phosphate + 2 H+ in the cytosol_0. diphosphate phosphohydrolase (EC 3.6.1.1), encoded by fig_6666666_941704_peg_188.
Subsystem: (aminomethyl)phosphonate degradation

- L-Phenylalanine ⇌ NH3 + (E)-Cinnamate in the cytosol_0. L phenylalanine ammonia lyase trans cinnamate forming (EC 4.3.1.24, 4.3.1.25, 4.3.1.5), encoded by fig_6666666_941704_peg_160.
- L-Phenylalanine + 2-Oxoglutarate ⇌ Phenylpyruvate + L-Glutamate in the cytosol_0. L-Phenylalanine:2-oxoglutarate aminotransferase (EC 2.6.1.1, 2.6.1.5, 2.6.1.57), encoded by fig_6666666_941704_peg_28.
Subsystem: Phenylalanine metabolism

- H2O + beta-Alanopine + NAD ⇌ Pyruvate + beta-Alanine + NADH + H+ in the cytosol_0. N D 1 carboxyethyl beta alanine NAD plus oxidoreductase beta alanine forming (EC 1.5.1.26), encoded by fig_6666666_941704_peg_839 or fig_6666666_941704_peg_716.
Subsystem: pyruvate fermentation to opines

- H2O + Geranyldiphosphate ⇌ Linalool + PPi in the cytosol_0. geranyl-diphosphate diphosphate-lyase [(3R)-linalool-forming] (EC 4.2.3.26), encoded by fig_6666666_941704_peg_724.
Subsystem: Monoterpenoid biosynthesis

- Butyryl-CoA + Phosphate + H+ ⇌ Butanoylphosphate + CoA in the cytosol_0. butanoyl CoA phosphate butanoyltransferase (EC 2.3.1.19), encoded by fig_6666666_941704_peg_1658.
- ACTN ⇌ (S)-Acetoin in the cytosol_0. Acetoin racemase (EC 5.1.2.4), encoded by fig_6666666_941704_peg_1304.
Subsystem: Butanoate metabolism

- 4 H+ [extracellular_0] + ADP [cytosol_0] + Phosphate [cytosol_0] ⇌ H2O [cytosol_0] + ATP [cytosol_0] + 3 H+ [cytosol_0]. F1 ATPase (EC 3.6.3.14, 7.1.2.2), encoded by fig_6666666_941704_peg_341 and fig_6666666_941704_peg_340 and fig_6666666_941704_peg_339.
Subsystem: ATP biosynthesis

- 3 S-Adenosyl-L-methionine ⇌ 4 H+ + Nicotianamine + 3 5-Methylthioadenosine in the cytosol_0. S adenosyl L methionine S adenosyl L methionine 3 amino 3 carboxypropyltransferase (EC 2.5.1.43), encoded by fig_6666666_941704_peg_426.
Subsystem: 2'-deoxymugineic acid phytosiderophore biosynthesis

- 6-Phospho-D-gluconate + NAD ⇌ D-Ribulose5-phosphate + NADH + CO2 in the cytosol_0. rxn11040 (EC 1.1.1.343, 1.1.1.44), encoded by fig_6666666_941704_peg_1529.
Subsystem: heterolactic fermentation

- 2-Oxobutyrate + NH3 + H2S → H2O + Homocysteine in the cytosol_0. L homocysteine hydrogen sulfide lyase deaminating 2 oxobutanoate forming (EC 4.4.1.2), no gene assigned.
Subsystem: Sulfur metabolism

- H2O + GM1 ⇌ Galactose + GM2 in the cytosol_0. D Galactosyl N acetyl D galactosaminyl N acetylneuraminyl D galactosyl D glucosylceramide galactohydrolase (EC 3.2.1.23), encoded by fig_6666666_941704_peg_180.
Subsystem: Glycosphingolipid biosynthesis - ganglio series

- H2O + Dichloromethane ⇌ 2 Cl- + Formaldehyde + 2 H+ in the cytosol_0. dichloromethane chloride lyase adding H2O chloride hydrolysing formaldehyde forming (EC 4.5.1.3), encoded by fig_6666666_941704_peg_1433.
Subsystem: Chloroalkane and chloroalkene degradation

- S-Adenosyl-L-methionine + Zymosterol ⇌ Fecosterol + H+ + S-Adenosyl-homocysteine in the cytosol_0. S-Adenosyl-L-methionine:zymosterol C-methyltransferase (EC 2.1.1.41), encoded by fig_6666666_941704_peg_838.
- S-Adenosyl-L-methionine + Cycloartenol ⇌ 24-Methylenecycloartanol + H+ + S-Adenosyl-homocysteine in the cytosol_0. rxn07312 (EC 2.1.1.41), encoded by fig_6666666_941704_peg_838.
Subsystem: Steroid biosynthesis

- D-fructose-6-phosphate + Glyceraldehyde3-phosphate ⇌ D-Xylulose5-phosphate + D-Erythrose4-phosphate in the cytosol_0. D Fructose 6 phosphate D glyceraldehyde 3 phosphate glycolaldehyde transferase (EC 2.2.1.1), encoded by fig_6666666_941704_peg_206.
- Sedoheptulose 1,7-bisphosphate ⇌ D-Erythrose4-phosphate + Glycerone-phosphate in the cytosol_0. Sedoheptulose 1,7-bisphosphate D-glyceraldehyde-3-phosphate-lyase (EC 4.1.2.-, 4.1.2.13), encoded by fig_6666666_941704_peg_1738.
Subsystem: Carbon fixation in photosynthetic organisms

- H2O + 5'-Deoxy-5-fluorocytidine + H+ ⇌ NH3 + Doxifluridine in the cytosol_0. 5'-deoxy-5-fluorocytidine aminohydrolase (EC 3.5.4.5), encoded by fig_6666666_941704_peg_187.
Subsystem: Drug metabolism - other enzymes

- 3-Ketolactose + H2O ⇌ 3-Keto-beta-D-galactose + beta-D-Glucose in the cytosol_0. 3-Ketolactose galactohydrolase (EC 3.2.1.23), encoded by fig_6666666_941704_peg_180.
Subsystem: lactose degradation II

- Isovaleryl-CoA + NADH + CO2 → CoA + NAD + 4MOP in the cytosol_0. 4 methyl 2 oxopentanoate NAD plus oxidoreductase CoA mehtylpropanoylating (EC 1.2.1.25), no gene assigned.
Subsystem: L-leucine degradation I

- Fumarate + L-Aspartate → Succinate + H+ + Iminoaspartate in the cytosol_0. L aspartate fumarate oxidoreductase deaminating (EC 1.4.3.16), no gene assigned.
Subsystem: NAD de novo biosynthesis IV (anaerobic)

- D-Ribulose5-phosphate → D-Arabinose5-phosphate in the cytosol_0. D arabinose 5 phosphate aldose ketose isomerase (EC 5.3.1.13), no gene assigned.
Subsystem: superpathway of (Kdo)2-lipid A biosynthesis

- Ubiquinone-8 + NADH + H+ → Ubiquinol-8 + NAD in the cytosol_0. dihydronicotinamide adenine dinucleotide coenzyme Q reductase (EC 1.6.5.2, 1.6.5.3, 1.6.5.9), encoded by fig_6666666_941704_peg_818.
Subsystem: aerobic respiration I (cytochrome c)

- 2-Aceto-2-hydroxybutanoate + H+ + NADPH → 2,3-Dihydroxy-3-methylvalerate + NADP in the cytosol_0. ketol-acid reductoisomerase (2-Acetolactate) (EC 1.1.1.86), no gene assigned.
Subsystem: superpathway of branched chain amino acid biosynthesis

- Leachianone G + DMAPP ⇌ Sophoraflavanone G + PPi in the cytosol_0. dimethylallyl-diphosphate:leachianone-G 2''-dimethylallyltransferase (EC 2.5.1.71), encoded by fig_6666666_941704_peg_559.
Subsystem: sophoraflavanone G biosynthesis

- H2O + Acetyl-CoA + Acetoacetyl-CoA → HMG-CoA + CoA + H+ in the cytosol_0. acetyl CoA acetoacetyl CoA C acetyltransferase thioester hydrolysing carboxymethyl forming (EC 2.3.3.10, 4.1.3.5), no gene assigned.
Subsystem: Synthesis and degradation of ketone bodies

- 2 Sucrose ⇌ D-Glucose + 1F-beta-D-Fructosylsucrose in the cytosol_0. sucrose sucrose 1 beta D fructosyltransferase (EC 2.4.1.99), encoded by fig_6666666_941704_peg_1089.
Subsystem: fructan biosynthesis

- Ciliatine + CTP + H+ ⇌ CMPciliatine + PPi in the cytosol_0. CTP:ethanolamine-phosphate cytidylyltransferase (EC 2.7.7.14), encoded by fig_6666666_941704_peg_726.
Subsystem: Phosphonate and phosphinate metabolism

- H2O + 2'-Hydroxybiphenyl-2-sulfinate ⇌ Sulfite + 2-Biphenylol in the cytosol_0. 2'-hydroxybiphenyl-2-sulfinate sulfohydrolase (EC 3.13.1.3), encoded by fig_6666666_941704_peg_178 or fig_6666666_941704_peg_1324.
Subsystem: dibenzothiophene desulfurization

- Dephospho-CoA + ATP ⇌ Adenine + 2'-(5''-triphosphoribosyl)-3'-dephospho-CoA in the cytosol_0. ATP 3 dephospho CoA 5 triphosphoribosyltransferase (EC 2.4.2.52, 2.7.8.25), encoded by fig_6666666_941704_peg_332.
Subsystem: citrate lyase activation

- Farnesyldiphosphate ⇌ PPi + alpha-Farnesene in the cytosol_0. 2E 6E farnesyl diphosphate lyase 3E 6E alpha farnesene forming (EC 4.2.3.46), encoded by fig_6666666_941704_peg_376.
Subsystem: Sesquiterpenoid and triterpenoid biosynthesis

- Ecgonine ⇌ Pseudoecgonine in the cytosol_0. rxn04561 (EC 5.1.-.-), encoded by fig_6666666_941704_peg_859.
Subsystem: Tropane, piperidine and pyridine alkaloid biosynthesis

- Isopentenyldiphosphate + Farnesyldiphosphate → trans,trans,cis-Geranylgeranyl diphosphate + PPi in the cytosol_0. Farnesyl diphosphate Isopentenyl diphosphate farnesyl cistransferase (EC 2.5.1.-), encoded by fig_6666666_941704_peg_1415.
Subsystem: rubber biosynthesis

- D-glucose-6-phosphate + NADP ⇌ H+ + 6-phospho-D-glucono-1-5-lactone + NADPH in the cytosol_0. D glucose 6 phosphate NADP plus 1 oxidoreductase (EC 1.1.1.363, 1.1.1.49), encoded by fig_6666666_941704_peg_1201.
Subsystem: pentose phosphate pathway (oxidative branch) I

- 2,3-Dihydroxy-3-methylvalerate → H2O + 3MOP in the cytosol_0. 2 3 Dihydroxy 3 methylpentanoate hydro lyase (EC 4.2.1.9), no gene assigned.
Subsystem: Valine, leucine and isoleucine biosynthesis

- 2 O2- → O2 + H2O2 in the cytosol_0. Superoxide:superoxide oxidoreductase (EC 1.15.1.1), encoded by fig_6666666_941704_peg_1254.
Subsystem: superoxide radicals degradation